Betaine biosynthesis via choline pathway in Arthrobacter crusticola

Class: Amine and polyamine biosynthesis. Proteins placed by automatic annotation (unreviewed entries).

Sub-pathway: betaine aldehyde from choline (cytochrome c reductase route)
Step 1 of 1: choline dehydrogenase (EC 1.1.99.1). Genes: betA (E2F48_05090, A0A4R5TZ98)
  choline + A = betaine aldehyde + AH2 [RHEA:17433]
